A KEGG organism pathway
Organism: Azospirillum sp. TSH100 (Prokaryotes > Bacteria > Alphaproteobacteria > Azospirillum)
Genes are placed on KEGG's reference pathway by orthology. The organism may not use every step.

Interactions and regulation (reference wiring, genes placed by orthology):
  E6C72_11490 [crp]/E6C72_23295 [crp]/E6C72_25860 [crp] induces expression of E6C72_12690 [zur].

Genes:
  E6C72_29785: sigma-54-dependent Fis family transcriptional regulator [K10912]
  hfq (E6C72_10680): RNA chaperone Hfq [K03666]
  E6C72_09360: anthranilate synthase component I [K01657; EC 4.1.3.27]
  E6C72_11185: aminodeoxychorismate/anthranilate synthase component II [K01658; EC 4.1.3.27]
  E6C72_16965: 3-deoxy-7-phosphoheptulonate synthase class II [K01626; EC 2.5.1.54]
  E6C72_17280: response regulator transcription factor [K07667]
  E6C72_31490: GNAT family N-acetyltransferase [K22955; EC 2.3.1.184]
  E6C72_13640: extracellular solute-binding protein [K02055]
  E6C72_16960: ABC transporter substrate-binding protein [K02055]
  E6C72_19455: ABC transporter substrate-binding protein [K02055]
  E6C72_20445: ABC transporter substrate-binding protein [K02055]
  E6C72_21880: ABC transporter substrate-binding protein [K02055]
  E6C72_22160: extracellular solute-binding protein [K02055]
  E6C72_23815: extracellular solute-binding protein [K02055]
  E6C72_24100: ABC transporter substrate-binding protein [K02055]
  E6C72_29610: extracellular solute-binding protein [K02055]
  E6C72_13585: ABC transporter permease subunit [K02053]
  E6C72_13645: ABC transporter permease subunit [K02053]
  E6C72_13650: ABC transporter permease subunit [K02053]
  E6C72_16940: ABC transporter permease [K02053]
  E6C72_19465: ABC transporter permease [K02053]
  E6C72_20455: ABC transporter permease [K02053]
  E6C72_21870: ABC transporter permease [K02053]
  E6C72_22140: ABC transporter permease [K02053]
  E6C72_23825: ABC transporter permease [K02053]
  E6C72_24115: ABC transporter permease [K02053]
  E6C72_29625: ABC transporter permease subunit [K02053]
  E6C72_16935: ABC transporter permease [K02054]
  E6C72_19460: ABC transporter permease [K02054]
  E6C72_20450: ABC transporter permease [K02054]
  E6C72_21875: ABC transporter permease [K02054]
  E6C72_22145: ABC transporter permease [K02054]
  E6C72_23820: ABC transporter permease [K02054]
  E6C72_24110: ABC transporter permease [K02054]
  E6C72_29620: sugar ABC transporter permease [K02054]
  E6C72_13655: ABC transporter ATP-binding protein [K02052]
  E6C72_16930: ABC transporter ATP-binding protein [K02052]
  E6C72_19450: ABC transporter ATP-binding protein [K02052]
  E6C72_20460: ABC transporter ATP-binding protein [K02052]
  E6C72_21885: ABC transporter ATP-binding protein [K02052]
  E6C72_22150: ABC transporter ATP-binding protein [K02052]
  E6C72_23810: ABC transporter ATP-binding protein [K02052]
  E6C72_24105: ABC transporter ATP-binding protein [K02052]
  E6C72_29615: ABC transporter ATP-binding protein [K02052]
  E6C72_00435: ABC transporter substrate-binding protein [K01999]
  E6C72_02295: ABC transporter substrate-binding protein [K01999]
  E6C72_06735: ABC transporter substrate-binding protein [K01999]
  E6C72_10235: ABC transporter substrate-binding protein [K01999]
  E6C72_14215: branched-chain amino acid ABC transporter substrate-binding protein [K01999]
  E6C72_14375: amino acid ABC transporter substrate-binding protein [K01999]
  E6C72_16820: branched-chain amino acid ABC transporter [K01999]
  E6C72_17040: amino acid ABC transporter substrate-binding protein [K01999]
  E6C72_19330: branched-chain amino acid ABC transporter substrate-binding protein [K01999]
  E6C72_19925: branched-chain amino acid ABC transporter substrate-binding protein [K01999]
  E6C72_21370: ABC transporter substrate-binding protein [K01999]
  E6C72_21435: ABC transporter substrate-binding protein [K01999]
  E6C72_24585: amino acid ABC transporter substrate-binding protein [K01999]
  E6C72_25150: ABC transporter permease [K01999]
  E6C72_25355: twin-arginine translocation signal domain-containing protein [K01999]
  E6C72_26070: ABC transporter substrate-binding protein [K01999]
  E6C72_26990: ABC transporter substrate-binding protein [K01999]
  E6C72_27775: ABC transporter substrate-binding protein [K01999]
  E6C72_29365: branched-chain amino acid ABC transporter substrate-binding protein [K01999]
  E6C72_01955: branched-chain amino acid ABC transporter permease [K01997]
  E6C72_02285: branched-chain amino acid ABC transporter permease [K01997]
  E6C72_06730: ABC transporter permease [K01997]
  E6C72_10240: branched-chain amino acid ABC transporter permease [K01997]
  E6C72_14225: branched-chain amino acid ABC transporter permease [K01997]
  E6C72_14380: branched-chain amino acid ABC transporter permease [K01997]
  E6C72_17045: branched-chain amino acid ABC transporter permease [K01997]
  E6C72_17555: branched-chain amino acid ABC transporter permease [K01997]
  E6C72_19325: branched-chain amino acid ABC transporter permease [K01997]
  E6C72_21365: branched-chain amino acid ABC transporter permease [K01997]
  E6C72_24590: branched-chain amino acid ABC transporter permease [K01997]
  E6C72_25140: branched-chain amino acid ABC transporter permease [K01997]
  E6C72_25360: branched-chain amino acid ABC transporter permease [K01997]
  E6C72_26080: branched-chain amino acid ABC transporter permease [K01997]
  E6C72_26370: branched-chain amino acid ABC transporter permease LivH [K01997]
  E6C72_26985: branched-chain amino acid ABC transporter permease [K01997]
  E6C72_29340: branched-chain amino acid ABC transporter permease LivH [K01997]
  E6C72_02280: branched-chain amino acid ABC transporter permease [K01998]
  E6C72_10245: branched-chain amino acid ABC transporter permease [K01998]
  E6C72_14220: branched-chain amino acid ABC transporter permease [K01998]
  E6C72_14385: branched-chain amino acid ABC transporter permease [K01998]
  E6C72_17050: branched-chain amino acid ABC transporter ATP-binding protein/permease [K01995]
  E6C72_17560: branched-chain amino acid ABC transporter permease [K01998]
  E6C72_19320: branched-chain amino acid ABC transporter permease [K01998]
  E6C72_21360: branched-chain amino acid ABC transporter permease [K01998]
  E6C72_24595: branched-chain amino acid ABC transporter permease [K01998]
  E6C72_25145: branched-chain amino acid ABC transporter permease [K01998]
  E6C72_25365: branched-chain amino acid ABC transporter permease [K01998]
  E6C72_26085: branched-chain amino acid ABC transporter permease [K01998]
  livM (E6C72_26365): high-affinity branched-chain amino acid ABC transporter permease LivM [K01998]
  E6C72_26980: branched-chain amino acid ABC transporter permease [K01998]
  livM (E6C72_29345): high-affinity branched-chain amino acid ABC transporter permease LivM [K01998]
  E6C72_02275: ABC transporter ATP-binding protein [K01995]
  E6C72_06725: ABC transporter ATP-binding protein [K01995]
  E6C72_14235: ABC transporter ATP-binding protein [K01995]
  E6C72_14390: ABC transporter ATP-binding protein [K01995]
  E6C72_17565: ABC transporter ATP-binding protein [K01995]
  E6C72_19315: ABC transporter ATP-binding protein [K01995]
  E6C72_21355: ABC transporter ATP-binding protein [K01995]
  E6C72_24600: ABC transporter ATP-binding protein [K01995]
  E6C72_25135: ABC transporter ATP-binding protein [K01995]
  E6C72_25370: ABC transporter ATP-binding protein [K01995]
  E6C72_26090: ABC transporter ATP-binding protein [K01995]
  E6C72_26360: ABC transporter ATP-binding protein [K01995]
  E6C72_27000: ABC transporter ATP-binding protein [K01995]
  E6C72_29350: ABC transporter ATP-binding protein [K01995]
  E6C72_02270: ABC transporter ATP-binding protein [K01996]
  E6C72_06720: ABC transporter ATP-binding protein [K01996]
  E6C72_14210: ABC transporter ATP-binding protein [K01996]
  E6C72_14395: ABC transporter ATP-binding protein [K01996]
  E6C72_17055: ABC transporter ATP-binding protein [K01996]
  E6C72_17725: ABC transporter ATP-binding protein [K01996]
  E6C72_19310: ABC transporter ATP-binding protein [K01996]
  E6C72_21350: ABC transporter ATP-binding protein [K01996]
  E6C72_24605: ABC transporter ATP-binding protein [K01996]
  E6C72_25155: ABC transporter ATP-binding protein [K01996]
  E6C72_25375: ABC transporter ATP-binding protein [K01996]
  E6C72_26095: ABC transporter ATP-binding protein [K01996]
  E6C72_26355: ABC transporter ATP-binding protein [K01996]
  E6C72_26995: ABC transporter ATP-binding protein [K01996]
  E6C72_29355: ABC transporter ATP-binding protein [K01996]
  E6C72_31125: hypothetical protein [K20276]
  E6C72_02730: long-chain fatty acid--CoA ligase [K01897; EC 6.2.1.3]
  E6C72_09560: long-chain fatty acid--CoA ligase [K01897; EC 6.2.1.3]
  E6C72_14230: long-chain fatty acid--CoA ligase [K01897; EC 6.2.1.3]
  E6C72_27685: response regulator [K13815]
  E6C72_11490: Crp/Fnr family transcriptional regulator [K10914]
  E6C72_23295: Crp/Fnr family transcriptional regulator [K10914]
  E6C72_25860: Crp/Fnr family transcriptional regulator [K10914]
  E6C72_12690: transcriptional repressor [K09823]
  ribA (E6C72_05510): GTP cyclohydrolase II [K01497; EC 3.5.4.25]
  ribD (E6C72_08590): bifunctional diaminohydroxyphosphoribosylaminopyrimidine deaminase/5-amino-6-(5-phosphoribosylamino)uracil reductase RibD [K11752; EC 3.5.4.26, 1.1.1.193]
  E6C72_26745: efflux RND transporter periplasmic adaptor subunit [K18306]
  E6C72_26740: multidrug efflux RND transporter permease subunit [K18307]
  E6C72_20270: efflux transporter outer membrane subunit [K18139]
  E6C72_21660: efflux transporter outer membrane subunit [K18139]
  E6C72_16080: peptide ABC transporter substrate-binding protein [K15580]
  E6C72_26905: ABC transporter permease subunit [K15581]
  E6C72_26900: ABC transporter permease subunit [K15582]
  E6C72_26895: ATP-binding cassette domain-containing protein [K10823]
  E6C72_01965: ABC transporter substrate-binding protein [K02035]
  E6C72_05235: ABC transporter substrate-binding protein [K02035]
  E6C72_05240: ABC transporter substrate-binding protein [K02035]
  E6C72_13920: ABC transporter substrate-binding protein [K02035]
  E6C72_15400: ABC transporter substrate-binding protein [K02035]
  E6C72_15665: ABC transporter substrate-binding protein [K02035]
  E6C72_16225: ABC transporter substrate-binding protein [K02035]
  E6C72_22790: ABC transporter substrate-binding protein [K02035]
  E6C72_24755: ABC transporter substrate-binding protein [K02035]
  E6C72_25605: ABC transporter substrate-binding protein [K02035]
  E6C72_05245: ABC transporter permease [K02033]
  E6C72_06135: ABC transporter permease [K02033]
  E6C72_13925: ABC transporter permease [K02033]
  E6C72_15670: ABC transporter permease [K02033]
  E6C72_16220: ABC transporter permease [K02033]
  E6C72_22785: ABC transporter permease [K02033]
  E6C72_24760: ABC transporter permease [K02033]
  E6C72_25610: ABC transporter permease [K02033]
  E6C72_05250: ABC transporter permease [K02034]
  E6C72_06130: ABC transporter permease [K02034]
  E6C72_13930: ABC transporter permease [K02034]
  E6C72_15675: ABC transporter permease [K02034]
  E6C72_16215: ABC transporter permease [K02034]
  E6C72_22780: ABC transporter permease [K02034]
  E6C72_24765: ABC transporter permease [K02034]
  E6C72_25615: ABC transporter permease [K02034]
  E6C72_06125: ABC transporter ATP-binding protein [K02031]
  E6C72_13950: ABC transporter ATP-binding protein [K02031]
  E6C72_15680: ABC transporter ATP-binding protein [K02031]
  E6C72_16210: ABC transporter ATP-binding protein [K02031]
  E6C72_22775: ABC transporter ATP-binding protein [K02031]
  E6C72_24770: ABC transporter ATP-binding protein [K02031]
  E6C72_25600: ABC transporter ATP-binding protein [K02031]
  E6C72_06120: ABC transporter ATP-binding protein [K02032]
  E6C72_13955: ATP-binding cassette domain-containing protein [K02032]
  yidC (E6C72_06565): membrane protein insertase YidC [K03217]
  secD (E6C72_10450): protein translocase subunit SecD [K12257]
  secE (E6C72_06805): preprotein translocase subunit SecE [K03073]
  secG (E6C72_10070): preprotein translocase subunit SecG [K03075]
  secY (E6C72_06970): preprotein translocase subunit SecY [K03076]
  yajC (E6C72_10445): preprotein translocase subunit YajC [K03210]
  secA (E6C72_05860): preprotein translocase subunit SecA [K03070; EC 7.4.2.8]
  ftsY (E6C72_07895): signal recognition particle-docking protein FtsY [K03110]
  secB (E6C72_04405): protein-export chaperone SecB [K03071]
  E6C72_06525: signal recognition particle protein [K03106; EC 3.6.5.4]
  E6C72_13085: long-chain fatty acid--CoA ligase

This pathway is Quorum sensing - Azospirillum sp. TSH100.
KEGG pathway azs02024
Class: Cellular Processes > Cellular community - prokaryotes

Quorum sensing (QS) is a regulatory system that allows bacteria to share information about cell density and adjust gene expression accordingly. All QS bacteria produce and release chemical signal molecules called autoinducers (AIs) that increase in concentration as a function of cell density. The most commonly studied AIs belong to one of the following three categories: acylated homoserine lactones, also referred to as AI-1, used by Gram-negative bacteria; peptide signals, used by Gram-positive bacteria; and AI-2, used by both Gram-negative and Gram-positive bacteria. QS can be divided into at least 4 steps: production of AIs by the bacterial cell; release of AIs, either actively or passively, into the surrounding environment; recognition of AIs by specific receptors; and leading to changes in gene regulation once they exceed a threshold concentration. The processes controlled by QS include virulence, competence, conjugation, antibiotic production, motility, sporulation, and biofilm formation.
